Organism: Xianfuyuplasma coldseepsis zrk13, genome GCF_014023125.1 (Mycoplasmota); 5 of 16 orthologous groups of one pathway present.

- SdhB/FrdB, Succinate dehydrogenase, Fe-S protein subunit (COG0479; EC 1.3.5.1): G4Z02_RS06965 (WP_258877290.1, 574 aa)
- TtdA, Fumarate hydratase class I, N-terminal domain (COG1951; EC 4.2.1.2): G4Z02_RS04325 (WP_258878638.1, 279 aa)
- FumA, Fumarate hydratase class I, C-terminal domain (COG1838; EC 4.2.1.2): G4Z02_RS04320 (WP_258878637.1, 170 aa)
- Mdh, Malate dehydrogenase (COG0039; EC 1.1.1.37): G4Z02_RS09490 (WP_258877781.1, 314 aa)
- AllD, Malate dehydrogenase (COG2055; EC 1.1.1.37): G4Z02_RS01685 (WP_258878125.1, 367 aa)
Not found in this genome: GltA (COG0372), AcnA (COG1048), AcnB (COG1049), Icd (COG0538), IcdM (COG2838), LeuB (COG0473), SucA (COG0567), SucD (COG0074), SucC (COG0045), SdhA (COG1053), FumC (COG0114)

Pathway or system: TCA cycle.
